One subsystem of EMBL GEMs Taylorella equigenitalis ATCC 35865, a genome-scale metabolic model of Taylorella equigenitalis ATCC 35865: 7 reactions.
The model file names no subsystems; reactions are grouped by the subsystem or pathway that their identifiers have in BiGG, VMH, KEGG or MetaCyc, so a group may be only a fragment of its pathway.

1. Benzoate CoA ligase, EC 6.2.1.25
   ATP + CoA + 4 H+ + Benzoate -> AMP + Diphosphate + Benzoyl-CoA  (cytosol)

2. Benzoylsuccinyl-CoA thiolase
   CoA + 4 H+ + O-Succinylbenzoyl-CoA <-> Succinyl-CoA + Benzoyl-CoA  (cytosol)

3. Benzylsuccinate CoA-transferase, EC 2.8.3.15
   Succinyl-CoA + Benzylsuccinate <-> Succinate + Benzylsuccinyl-CoA  (cytosol)

4. Benzylsuccinyl-CoA dehydrogenase
   FADH2 + E-Phenylitaconyl-CoA -> FAD + Benzylsuccinyl-CoA  (cytosol)

5. Benzylsuccinate synthase, EC 4.1.99.11
   Fumarate + Toluene <-> Benzylsuccinate  (cytosol)

6. Phenylitaconyl-CoA hydratase, EC 4.2.1.-
   H2O + E-Phenylitaconyl-CoA <-> (Hydroxymethylphenyl)succinyl-CoA  (cytosol)

7. 2-[hydroxy(phenyl)methyl]-succinyl-CoA dehydrogenase
   NAD+ + (Hydroxymethylphenyl)succinyl-CoA <-> H+ + NADH + O-Succinylbenzoyl-CoA  (cytosol)

Subsystem: Aromatic Compound degradation